Organism: Calotropis gigantea
Source: CgiganteaCyc enzyme list, placed on PMN pathways by enzyme name (computationally predicted pathway/genome database)

Reactions in order:
1. (2S)-naringenin + 2-oxoglutarate + dioxygen => apigenin + succinate + CO2 + H2O + H+ (EC 1.14.11.22)
   no enzyme is linked to this step in the database
2. (2S)-naringenin + dioxygen + NADPH => apigenin + NADP+ + 2 H2O (EC 1.14.13)
   no enzyme is linked to this step in the database
3. apigenin + a reduced [NADPH-hemoprotein reductase] + dioxygen => luteolin + an oxidized [NADPH-hemoprotein reductase] + H2O (EC 1.14.14.82)
   no enzyme is linked to this step in the database
   follows step 1
4. (2S)-naringenin + dioxygen + NADPH => (2S)-eriodictyol + NADP+ + H2O (EC 1.14.14.82)
   enzyme: flavonoid 3'-monooxygenase, encoded by CAL_G015631, CAL_G001723, CAL_G004128, CAL_G009280, CAL_G018093, CAL_G009627, CAL_G009278, CAL_G007764, CAL_G005316
5. (2S)-eriodictyol + 2-oxoglutarate + dioxygen => luteolin + succinate + CO2 + H2O (EC 1.14.11.22)
   no enzyme is linked to this step in the database
6. H+ + (2S)-eriodictyol + NADPH + dioxygen => luteolin + NADP+ + 2 H2O (EC 1.14.13)
   no enzyme is linked to this step in the database
   follows step 4

Genes (9): CAL_G015631, CAL_G001723, CAL_G004128, CAL_G009280, CAL_G018093, CAL_G009627, CAL_G009278, CAL_G007764, CAL_G005316

The pathway described above is: luteolin biosynthesis

Identifier: PWY-5060
Pathway class: Flavone Biosynthesis
Linked pathways: (2S)-naringenin -> flavonoid biosynthesis
Evidence in the reference record: experimental
References: PMID 10652133, 3738520, 11130659, 11516175, 16137727, 2221917, 12782296, 11773526

Summary (from the reference record of this pathway):
General background: Flavones such as apigenin and luteolin represent one of the most abundant and important subclasses of the 9000 flavonoids described so far [PMID 10652133]. Flavones belong to the most widespread compounds in plants and have been found in all major land-plant lineages. The biosynthesis of flavones has been studied intensively because of their contribution to unique physiological and developmental processes in plants. Luteolin has a defined role as a signalling molecule involved in the induction and expression of nodulation genes [PMID 3738520]. Flavones in general have been demonstrated to be significantly involved in the evolvement of the preferred attractant for bee pollinators, i.e. blue flower colours which are restricted to the higher developed angiosperm plant families [PMID 11130659]. In addition, flavones possess antioxidative activity [PMID 11516175] frequently employed in the prevention of cancer and coronary heart disease [PMID 16137727]. About the pathway: The oxidation of flavanones to flavones is catalyzed by flavone synthases introducing a double bound between the C atoms 2 and 3 of the C-ring. Interestingly, the biosynthesis of flavone is carried out by two completely different flavone synthases, i.e. flavone synthase I (EC 1.14.11.22) and flavone synthase II. While flavone synthase II (FNS II), a membrane bound cytochrome P450 dependent monooxygenase is found in many plant families the soluble dioxygenase flavone synthase I (FNS I) has only been isolated from members of the Apiacea family to date [PMID 2221917]. FNS I belongs to the family of 2-oxoglutarate-dependent dioxygenases which are involved in many different metabolic processes of plants, bacteria, fungi and animals [PMID 11516175]. Among the five 2-oxoglutarate-dependent enzymes involved in flavonoid biosynthesis (compare flavonol biosynthesis) FNS I is considered highly pathway specific because of its distinct substrate specificity [PMID 12782296]. The flavone synthases I and II catalyze the 2,3-desaturation of the flavanone in one step, i.e. the formation of apigenin from naringnin and luteollin from eriodictyol, respectively (this pathway). Although it had been suggested that FSN I may catalyze a sequential C3 hydroxylation and dehydration a vicinal desaturation without the release of a free intermediate was experimentally verified [PMID 12782296]. The formation of the dihydroxylated B-ring compound luteolin requires an additional hydroxylation step carried out by the cytochrome P450 dependent monooxygenase flavonoid 3'(β)-hydroxylase [PMID 11773526]. The two possible routes leading to luteolin (via eridictyol or apigenin) are displayed in this pathway.
